Malaria - Panthera uncia (snow leopard)
KEGG pathway puc05144
Organism: Panthera uncia (snow leopard) (Eukaryotes > Animals > Mammals > Carnivora)
Derived from the reference map by orthology, which does not show that the pathway is active here.
Class: Human Diseases > Infectious disease: parasitic

[Interactions and regulation (reference wiring, genes placed by orthology)]
  TLR9 activates MYD88.
  TLR4/125923764 [TLR2] activates MYD88.
  HGF activates MET.
  ITGAL/ITGB2 binds ICAM1.
  CD40LG binds CD40.

[Genes]
  TNF (125938466): tumor necrosis factor [K03156]
  CD40 (125936517): tumor necrosis factor receptor superfamily member 5 isoform X1 [K03160]
  CD40LG (125932008): CD40 ligand [K03161]
  CR1L (125925340): complement component receptor 1-like protein [K04011]
  IL1B (125937410): interleukin-1 beta isoform X1 [K04519]
  LRP1 (125919232): prolow-density lipoprotein receptor-related protein 1 isoform X1 [K04550]
  THBS3 (125925699): LOW QUALITY PROTEIN: thrombospondin-3 [K04659]
  COMP (125929262): cartilage oligomeric matrix protein [K04659]
  THBS4 (125935778): thrombospondin-4 [K04659]
  THBS2 (125939067): thrombospondin-2 [K04659]
  IFNG (125919316): interferon gamma [K04687]
  MYD88 (125921434): myeloid differentiation primary response protein MyD88 [K04729]
  MET (125930874): hepatocyte growth factor receptor [K05099; EC 2.7.10.1]
  IL6 (125930836): interleukin-6 [K05405]
  IL12A (125921200): interleukin-12 subunit alpha [K05406]
  CSF3 (125926494): granulocyte colony-stimulating factor [K05423]
  125916760: interleukin-10 isoform X1 [K05443]
  125916763: interleukin-10 isoform X1 [K05443]
  HGF (125929849): hepatocyte growth factor isoform X1 [K05460]
  IL18 (125909813): interleukin-18 isoform X1 [K05482]
  ITGAL (125928080): integrin alpha-L isoform X1 [K05718]
  SDC1 (125937345): syndecan-1 [K06257]
  CD36 (125929847): platelet glycoprotein 4 [K06259]
  ITGB2 (125920659): integrin beta-2 [K06464]
  PECAM1 (125927362): platelet endothelial cell adhesion molecule isoform X1 [K06471]
  ICAM1 (125930551): intercellular adhesion molecule 1 isoform X1 [K06490]
  SELE (125925129): E-selectin isoform X1 [K06494]
  SELP (125925124): P-selectin isoform X1 [K06496]
  CD81 (125911573): CD81 antigen isoform X1 [K06508]
  VCAM1 (125912343): vascular cell adhesion protein 1 isoform X1 [K06527]
  ACKR1 (125925621): atypical chemokine receptor 1 [K06574]
  GYPA (125923128): glycophorin-A [K06575]
  GYPC (125911694): glycophorin-C isoform X1 [K06576]
  KLRK1 (125919804): NKG2-D type II integral membrane protein [K06728]
  CXCL8 (125922826): interleukin-8 [K10030]
  125922827: interleukin-8-like [K10030]
  125923764: toll-like receptor 2 [K10159]
  TLR4 (125920696): toll-like receptor 4 isoform X1 [K10160]
  TLR9 (125929434): toll-like receptor 9 [K10161]
  TGFB1 (125915432): transforming growth factor beta-1 proprotein isoform X1 [K13375]
  TGFB2 (125925521): transforming growth factor beta-2 proprotein isoform X1 [K13376]
  TGFB3 (125908676): transforming growth factor beta-3 proprotein [K13377]
  125913974: hemoglobin subunit beta-1 [K13823]
  125913979: hemoglobin subunit beta-2 [K13823]
  125926808: C-C motif chemokine 2 [K14624]
  SDC2 (125924518): syndecan-2 isoform X1 [K16336]
  THBS1 (125909843): thrombospondin-1 [K16857]
  125920105: killer cell lectin-like receptor subfamily A [K23459]
